A KEGG organism pathway
Organism: Salinimonas iocasae (Prokaryotes > Bacteria > other Gammaproteobacteria > Salinimonas)
Genes are placed on KEGG's reference pathway by orthology. The organism may not use every step.

Reactions
- L-Aspartate => 4-Phospho-L-aspartate. ATP + L-Aspartate <=> ADP + 4-Phospho-L-aspartate (R00480, EC 2.7.2.4). Catalysed by aspartate kinase: lysC (FBQ74_14135); bifunctional aspartokinase / homoserine dehydrogenase 1: thrA (FBQ74_04210).
- Sulfate => Adenylyl sulfate. ATP + Sulfate <=> Diphosphate + Adenylyl sulfate (R00529, EC 2.7.7.4). Catalysed by sulfate adenylyltransferase subunit 1: cysN (FBQ74_11845); sulfate adenylyltransferase subunit 2: cysD (FBQ74_11830).
- Pyruvate + L-Aspartate 4-semialdehyde => (2S,4S)-4-Hydroxy-2,3,4,5-tetrahydrodipicolinate. L-Aspartate 4-semialdehyde + Pyruvate <=> (2S,4S)-4-Hydroxy-2,3,4,5-tetrahydrodipicolinate + H2O (R10147, EC 4.3.3.7). Catalysed by 4-hydroxy-tetrahydrodipicolinate synthase: FBQ74_07790.
- (2S,4S)-4-Hydroxy-2,3,4,5-tetrahydrodipicolinate => 2,3,4,5-Tetrahydrodipicolinate. 2,3,4,5-Tetrahydrodipicolinate + NAD+ + H2O <=> (2S,4S)-4-Hydroxy-2,3,4,5-tetrahydrodipicolinate + NADH + H+ (R04198, EC 1.17.1.8). Catalysed by 4-hydroxy-tetrahydrodipicolinate reductase: dapB (FBQ74_10900).
- (2S,4S)-4-Hydroxy-2,3,4,5-tetrahydrodipicolinate => 2,3,4,5-Tetrahydrodipicolinate. 2,3,4,5-Tetrahydrodipicolinate + NADP+ + H2O <=> (2S,4S)-4-Hydroxy-2,3,4,5-tetrahydrodipicolinate + NADPH + H+ (R04199, EC 1.17.1.8). Catalysed by 4-hydroxy-tetrahydrodipicolinate reductase: dapB.

Other genes on the map
- FBQ74_06520: aspartate-semialdehyde dehydrogenase [K00133; EC 1.2.1.11]
- asd (FBQ74_06695): aspartate-semialdehyde dehydrogenase [K00133; EC 1.2.1.11]

Name of this pathway: Monobactam biosynthesis - Salinimonas iocasae
KEGG pathway salk00261
Class: Metabolism > Biosynthesis of other secondary metabolites

Monobactams are beta-lactam antibiotics containing a monocyclic beta-lactam nucleus, which is structurally different from penicillin and cephalosporin core structures with another fused ring. This diagram shows biosynthesis of nocardicin A, a naturally occurring monobactam, via the pentapeptide formed by condensation of L-4-hydroxyphenylglycine (L-pHPG), L-arginine and L-serine. Other naturally occurring monobactams are also shown but the biosynthetic pathway is not yet fully characterized. Sulfazecin and other 3-aminomonobactamic acid derivatives are derived from serine or threonine, and tabtoxinine-beta-lactam is a phytotoxin. Aztreonam, a synthetic monobactam originally isolated as SQ 26,180 from Chromobacterium violaceum, is the first clinically used monobactam.
